Poly-(R)-3-hydroxybutanoate biosynthesis in Nitrincola iocasae

Class: Biopolymer metabolism. Proteins placed by automatic annotation (unreviewed entries).

Other members. Genes: F5I99_11000 (A0A5J6LEH1), phaC (F5I99_11005, A0A5J6LF82)
